D-alanine biosynthesis in Flavobacterium noncentrifugens

Class: Amino-acid biosynthesis. Proteins placed by automatic annotation (unreviewed entries).

Sub-pathway: D-alanine from L-alanine
Step 1 of 1: alanine racemase (EC 5.1.1.1). Genes: SAMN04487935_0464 (A0A1G8SB89)
  L-alanine = D-alanine [RHEA:20249]
